Glycerol degradation via glycerol kinase pathway in Pseudooceanicola sediminis

Class: Polyol metabolism. Proteins placed by automatic annotation (unreviewed entries).

Sub-pathway: sn-glycerol 3-phosphate from glycerol
Step 1 of 1: glycerol kinase (EC 2.7.1.30). Genes: glpK (DL237_13085, A0A399IY88)
  glycerol + ATP = sn-glycerol 3-phosphate + ADP + H(+) [RHEA:21644]
